# Selenocompound metabolism - Desulfatibacillum aliphaticivorans
KEGG pathway dal00450
Organism: Desulfatibacillum aliphaticivorans (Prokaryotes > Bacteria > Thermodesulfobacteriota > Desulfatibacillum)
Derived from the reference map by orthology, which does not show that the pathway is active here.
Class: Metabolism > Metabolism of other amino acids

Reactions:
  Hydrogen selenide => Selenophosphoric acid. ATP + Hydrogen selenide + H2O <=> AMP + Selenophosphoric acid + Orthophosphate (R03595, EC 2.7.9.3). Catalysed by selenide, water dikinase: Dalk_0468.
  L-Seryl-tRNA(Sec) + Selenophosphoric acid => L-Selenocysteinyl-tRNA(Sec). L-Seryl-tRNA(Sec) + Selenophosphoric acid <=> L-Selenocysteinyl-tRNA(Sec) + Orthophosphate (R08219, EC 2.9.1.1). Catalysed by L-seryl-tRNA(Ser) seleniumtransferase: Dalk_4347.
  Selenate => Adenylyl selenate. ATP + Selenate <=> Diphosphate + Adenylyl selenate (R04929, EC 2.7.7.4). Catalysed by sulfate adenylyltransferase: Dalk_1700, Dalk_2445.
  L-Selenocystathionine => Selenohomocysteine. L-Selenocystathionine + H2O <=> Selenohomocysteine + Ammonia + Pyruvate (R04941, EC 4.4.1.13). Catalysed by cysteine-S-conjugate beta-lyase: Dalk_4468.
  L-Selenomethionine => Selenomethionyl-tRNA(Met). ATP + L-Selenomethionine + tRNA(Met) <=> AMP + Diphosphate + Selenomethionyl-tRNA(Met) (R04773, EC 6.1.1.10). Catalysed by methionyl-tRNA synthetase: Dalk_0026.
  Selenite => Hydrogen selenide. Hydrogen selenide + 3 NADP+ + 3 H2O <=> Selenite + 3 NADPH + 5 H+ (R03596, EC 1.8.1.9). Catalysed by thioredoxin reductase (NADPH): Dalk_2405.
  Methylselenic acid => Methaneselenol. 2 NADPH + 2 H+ + Methylselenic acid <=> 2 NADP+ + 2 H2O + Methaneselenol (R09372, EC 1.8.1.9). Catalysed by thioredoxin reductase (NADPH): Dalk_2405.
